Organism: Rudanella paleaurantiibacter. Proteins placed by automatic annotation (unreviewed entries).

Member: tRNA (guanine(46)-N(7))-methyltransferase (EC 2.1.1.33). Genes: trmB (F5984_12330, A0A7J5TXV2)
  guanosine(46) in tRNA + S-adenosyl-L-methionine = N(7)-methylguanosine(46) in tRNA + S-adenosyl-L-homocysteine [RHEA:42708]

Pathway: N(7)-methylguanine-tRNA biosynthesis (trna modification) in Rudanella paleaurantiibacter.
